# Alanine, aspartate and glutamate metabolism - Providencia zhejiangensis
KEGG pathway pzn00250
Organism: Providencia zhejiangensis (Prokaryotes > Bacteria > Enterobacteria > Providencia)
Derived from the reference map by orthology, which does not show that the pathway is active here.
Only part of this genome's gene assignments is listed here.
Class: Metabolism > Amino acid metabolism

[Reactions]
L-Glutamate => 4-Aminobutanoate. L-Glutamate <=> 4-Aminobutanoate + CO2 (R00261, EC 4.1.1.15). Catalysed by glutamate decarboxylase: ACE2AM_04225.
L-Glutamate <=> Ammonia + 2-Oxoglutarate. L-Glutamate + NADP+ + H2O <=> 2-Oxoglutarate + Ammonia + NADPH + H+ (R00248, EC 1.4.1.13, 1.4.1.4). Catalysed by glutamate dehydrogenase (NADP+): gdhA (ACE2AM_00470); glutamate synthase (NADPH) large chain: gltB (ACE2AM_16195).
L-Glutamine + 2-Oxoglutarate => L-Glutamate. 2 L-Glutamate + NADP+ <=> L-Glutamine + 2-Oxoglutarate + NADPH + H+ (R00114, EC 1.4.1.13). Catalysed by glutamate synthase (NADPH) large chain: gltB.
L-Glutamate => L-Glutamine. ATP + L-Glutamate + Ammonia <=> ADP + Orthophosphate + L-Glutamine (R00253, EC 6.3.1.2). Catalysed by glutamine synthetase: glnA (ACE2AM_01275).
L-Glutamine => Ammonia + L-Glutamate. L-Glutamine + H2O <=> L-Glutamate + Ammonia (R00256, EC 3.5.1.2, 6.3.5.5). Catalysed by glutaminase: glsB (ACE2AM_04570); carbamoyl-phosphate synthase large subunit: carB (ACE2AM_03340); carbamoyl-phosphate synthase small subunit: carA (ACE2AM_03335).
L-Glutamine => Carbamoyl phosphate. 2 ATP + L-Glutamine + HCO3- + H2O <=> 2 ADP + Orthophosphate + L-Glutamate + Carbamoyl phosphate (R00575, EC 6.3.5.5). Catalysed by carbamoyl-phosphate synthase large subunit: carB; carbamoyl-phosphate synthase small subunit: carA.
L-Glutamine => D-Glucosamine 6-phosphate. L-Glutamine + D-Fructose 6-phosphate <=> L-Glutamate + D-Glucosamine 6-phosphate (R00768, EC 2.6.1.16). Catalysed by glutamine---fructose-6-phosphate transaminase (isomerizing): glmS (ACE2AM_00120).
L-Glutamine => 5-Phosphoribosylamine. 5-Phosphoribosylamine + Diphosphate + L-Glutamate <=> L-Glutamine + 5-Phospho-alpha-D-ribose 1-diphosphate + H2O (R01072, EC 2.4.2.14). Catalysed by amidophosphoribosyltransferase: purF (ACE2AM_07995).
(S)-1-Pyrroline-5-carboxylate <=> L-Glutamate. (S)-1-Pyrroline-5-carboxylate + NAD+ + 2 H2O <=> L-Glutamate + NADH + H+ (R00707, EC 1.2.1.88). Catalysed by RHH-type transcriptional regulator, proline utilization regulon repressor / proline dehydrogenase / delta 1-pyrroline-5-carboxylate dehydrogenase: putA (ACE2AM_12775).
(S)-1-Pyrroline-5-carboxylate <=> L-Glutamate. (S)-1-Pyrroline-5-carboxylate + NADP+ + 2 H2O <=> L-Glutamate + NADPH + H+ (R00708, EC 1.2.1.88). Catalysed by RHH-type transcriptional regulator, proline utilization regulon repressor / proline dehydrogenase / delta 1-pyrroline-5-carboxylate dehydrogenase: putA.
L-Aspartate <=> Oxaloacetate. L-Aspartate + 2-Oxoglutarate <=> Oxaloacetate + L-Glutamate (R00355, EC 2.6.1.1). Catalysed by aspartate aminotransferase: ACE2AM_13435.
L-Aspartate => Oxaloacetate. L-Aspartate + H2O + Oxygen <=> Oxaloacetate + Ammonia + Hydrogen peroxide (R00357, EC 1.4.3.16). Catalysed by L-aspartate oxidase: nadB (ACE2AM_06985).
L-Aspartate => L-Asparagine. ATP + L-Aspartate + Ammonia <=> AMP + Diphosphate + L-Asparagine (R00483, EC 6.3.1.1). Catalysed by aspartate--ammonia ligase: asnA (ACE2AM_00195).
L-Asparagine => L-Aspartate. L-Asparagine + H2O <=> L-Aspartate + Ammonia (R00485, EC 3.5.1.1). Catalysed by L-asparaginase: ansA (ACE2AM_09510), ansB (ACE2AM_13600).
L-Aspartate => Fumarate. L-Aspartate <=> Fumarate + Ammonia (R00490, EC 4.3.1.1). Catalysed by aspartate ammonia-lyase: aspA (ACE2AM_16775).
N6-(1,2-Dicarboxyethyl)-AMP => Fumarate. N6-(1,2-Dicarboxyethyl)-AMP <=> Fumarate + AMP (R01083, EC 4.3.2.2). Catalysed by adenylosuccinate lyase: ACE2AM_00600, purB (ACE2AM_08810).
L-Aspartate => N-Carbamoyl-L-aspartate. Carbamoyl phosphate + L-Aspartate <=> Orthophosphate + N-Carbamoyl-L-aspartate (R01397, EC 2.1.3.2). Catalysed by aspartate carbamoyltransferase catalytic subunit: pyrB (ACE2AM_17405); aspartate carbamoyltransferase regulatory subunit: pyrI (ACE2AM_17410).
L-Aspartate => N-(L-Arginino)succinate. ATP + L-Citrulline + L-Aspartate <=> AMP + Diphosphate + N-(L-Arginino)succinate (R01954, EC 6.3.4.5). Catalysed by argininosuccinate synthase: ACE2AM_18615.
N-(L-Arginino)succinate => Fumarate. N-(L-Arginino)succinate <=> Fumarate + L-Arginine (R01086, EC 4.3.2.1). Catalysed by argininosuccinate lyase: argH (ACE2AM_18610).
